# Protein homeostasis > ubiquitin-proteasome system > ubiquitin-fold protein deconjugation > ubiquitin deconjugation > UBP deubiquitinase activities > deubiquitinase (UBP6-7)

Organism: Triticum turgidum
Source: MapMan bin assignment (PLAZA 5.0)

Genes assigned to this bin (2):
- TRITD3Av1G122110
- TRITD3Bv1G104960

Identifier: 19.2.3.1.1.4
Parent bin: Protein homeostasis > ubiquitin-proteasome system > ubiquitin-fold protein deconjugation > ubiquitin deconjugation > UBP deubiquitinase activities
